A KEGG organism pathway
Organism: Bradyrhizobium canariense (Prokaryotes > Bacteria > Alphaproteobacteria > Bradyrhizobium)
The steps and any description are KEGG's general ones. This genome's genes are matched to them by orthology.

## Reaction sequence 1 (genes listed for only part of it)
1. D-Erythrose 4-phosphate <=> 4-Phospho-D-erythronate. Reaction R01825. No gene is listed for this step.
2. 4-Phospho-D-erythronate <=> 2-Oxo-3-hydroxy-4-phosphobutanoate. Reaction R04210. No gene is listed for this step.
3. 2-Oxo-3-hydroxy-4-phosphobutanoate <=> O-Phospho-4-hydroxy-L-threonine. O-Phospho-4-hydroxy-L-threonine + 2-Oxoglutarate <=> 2-Oxo-3-hydroxy-4-phosphobutanoate + L-Glutamate (R05085, EC 2.6.1.52). Catalysed by phosphoserine aminotransferase: BcanWSM471_32435.
4. O-Phospho-4-hydroxy-L-threonine => 2-Amino-3-oxo-4-phosphonooxybutyrate. O-Phospho-4-hydroxy-L-threonine + NAD+ <=> 2-Amino-3-oxo-4-phosphonooxybutyrate + NADH + H+ (R05681, EC 1.1.1.262). Catalysed by 4-hydroxythreonine-4-phosphate dehydrogenase: pdxA (BcanWSM471_17795), BcanWSM471_19170.
5. 2-Amino-3-oxo-4-phosphonooxybutyrate => 3-Amino-2-oxopropyl phosphate. 2-Amino-3-oxo-4-phosphonooxybutyrate <=> 3-Amino-2-oxopropyl phosphate + CO2 (R07406, EC 1.1.1.262). Catalysed by 4-hydroxythreonine-4-phosphate dehydrogenase: pdxA, BcanWSM471_19170.
6. 3-Amino-2-oxopropyl phosphate => Pyridoxine phosphate. 3-Amino-2-oxopropyl phosphate + 1-Deoxy-D-xylulose 5-phosphate <=> Pyridoxine phosphate + Orthophosphate + 2 H2O (R05838, EC 2.6.99.2). Catalysed by pyridoxine 5-phosphate synthase: BcanWSM471_22570.
7. Pyridoxine phosphate => Pyridoxal phosphate. Pyridoxine phosphate + Oxygen <=> Hydrogen peroxide + Pyridoxal phosphate (R00278, EC 1.4.3.5). Catalysed by pyridoxamine 5'-phosphate oxidase: pdxH (BcanWSM471_12310).

## Further reactions
O-Phospho-4-hydroxy-L-threonine => 4-Hydroxy-L-threonine. O-Phospho-4-hydroxy-L-threonine + H2O <=> 4-Hydroxy-L-threonine + Orthophosphate (R05086, EC 4.2.3.1). Catalysed by threonine synthase: thrC (BcanWSM471_05080), BcanWSM471_21365, BcanWSM471_31745.
Pyridoxal => Pyridoxal phosphate. ATP + Pyridoxal <=> ADP + Pyridoxal phosphate (R00174, EC 2.7.1.35). Catalysed by pyridoxine kinase: pdxY (BcanWSM471_18485).
Pyridoxine <=> Pyridoxal. Pyridoxine + Oxygen <=> Pyridoxal + Hydrogen peroxide (R01711, EC 1.4.3.5). Catalysed by pyridoxamine 5'-phosphate oxidase: pdxH.
Pyridoxine => Pyridoxine phosphate. ATP + Pyridoxine <=> ADP + Pyridoxine phosphate (R01909, EC 2.7.1.35). Catalysed by pyridoxine kinase: pdxY.
Pyridoxamine phosphate => Pyridoxal phosphate. Pyridoxamine phosphate + H2O + Oxygen <=> Pyridoxal phosphate + Ammonia + Hydrogen peroxide (R00277, EC 1.4.3.5). Catalysed by pyridoxamine 5'-phosphate oxidase: pdxH.
Pyridoxamine <=> Pyridoxal. Pyridoxamine + H2O + Oxygen <=> Pyridoxal + Ammonia + Hydrogen peroxide (R01710, EC 1.4.3.5). Catalysed by pyridoxamine 5'-phosphate oxidase: pdxH.
Pyridoxamine => Pyridoxamine phosphate. ATP + Pyridoxamine <=> ADP + Pyridoxamine phosphate (R02493, EC 2.7.1.35). Catalysed by pyridoxine kinase: pdxY.

The pathway described above: Vitamin B6 metabolism - Bradyrhizobium canariense
KEGG pathway bcan00750
Class: Metabolism > Metabolism of cofactors and vitamins
